Organism: Lactobacillus pasteurii DSM 23907 = CRBIP 24.76. Proteins placed by automatic annotation (unreviewed entries).

Sub-pathway: 5-amino-1-(5-phospho-D-ribosyl)imidazole-4-carboxamide from 5-amino-1-(5-phospho-D-ribosyl)imidazole-4-carboxylate
Step 2 of 2: adenylosuccinate lyase (EC 4.3.2.2). Genes: BN53_09305 (I7KKE5)
  N(6)-(1,2-dicarboxyethyl)-AMP = fumarate + AMP [RHEA:16853]
  (2S)-2-[5-amino-1-(5-phospho-beta-D-ribosyl)imidazole-4-carboxamido]succinate = 5-amino-1-(5-phospho-beta-D-ribosyl)imidazole-4-carboxamide + fumarate [RHEA:23920]

Pathway: IMP biosynthesis via de novo pathway (purine metabolism) in Lactobacillus pasteurii DSM 23907 = CRBIP 24.76.
